A KEGG organism pathway
Organism: Sulfitobacter pontiacus (Prokaryotes > Bacteria > Alphaproteobacteria > Sulfitobacter)
The steps and any description are KEGG's general ones. This genome's genes are matched to them by orthology.
Only part of this genome's gene assignments is listed here.

Genes
pnp (G6548_00660): polyribonucleotide nucleotidyltransferase [K00962; EC 2.7.7.8]
ruvC (G6548_04470): crossover junction endodeoxyribonuclease RuvC [K01159; EC 3.1.21.10]
G6548_10950: replicative DNA helicase [K02314; EC 5.6.2.3]
G6548_12260: DNA primase [K02316; EC 2.7.7.101]
polA (G6548_01230): DNA polymerase I [K02335; EC 2.7.7.7]
dnaE (G6548_05850): DNA polymerase III subunit alpha [K02337; EC 2.7.7.7]
G6548_00010: DNA polymerase III subunit beta [K02338; EC 2.7.7.7]
G6548_09740: DNA polymerase III subunit chi [K02339; EC 2.7.7.7]
G6548_00915: DNA polymerase III subunit delta [K02340; EC 2.7.7.7]
G6548_07585: DNA polymerase III subunit delta' [K02341; EC 2.7.7.7]
dnaQ (G6548_02055): DNA polymerase III subunit epsilon [K02342; EC 2.7.7.7]
G6548_04940: 3'-5' exonuclease [K02342; EC 2.7.7.7]
G6548_14570: DNA polymerase III subunit gamma/tau [K02343; EC 2.7.7.7]
ruvA (G6548_04475): holliday junction DNA helicase RuvA [K03550]
ruvB (G6548_04480): Holliday junction branch migration DNA helicase RuvB [K03551; EC 5.6.2.4]
recA (G6548_08790): recombination protein RecA [K03553]
recO (G6548_14200): DNA repair protein RecO (recombination protein O) [K03584]
recF (G6548_00015): DNA replication and repair protein RecF [K03629]
recN (G6548_11485): DNA repair protein RecN (Recombination protein N) [K03631]
recQ (G6548_01275): DNA helicase RecQ [K03654; EC 5.6.2.4]
recG (G6548_09400): ATP-dependent DNA helicase RecG [K03655; EC 5.6.2.4]
G6548_11660: UvrD-helicase domain-containing protein [K03657; EC 5.6.2.4]
G6548_04445: primosomal protein N' [K04066; EC 5.6.2.4]
recR (G6548_14580): recombination protein RecR [K06187]
recJ (G6548_07185): single-stranded-DNA-specific exonuclease [K07462; EC 3.1.-.-]
addA (G6548_02000): double-strand break repair helicase AddA [K16898; EC 5.6.2.4, 3.1.-.-]
addB (G6548_01995): double-strand break repair protein AddB [K16899; EC 5.6.2.4, 3.1.-.-]

The pathway described above: Homologous recombination - Sulfitobacter pontiacus
KEGG pathway spot03440
Class: Genetic Information Processing > Replication and repair
